XMP biosynthesis via salvage pathway in Ferruginivarius sediminum

Class: Purine metabolism. Proteins placed by automatic annotation (unreviewed entries).

Sub-pathway: XMP from xanthine
Step 1 of 1: xanthine phosphoribosyltransferase (EC 2.4.2.22); hypoxanthine phosphoribosyltransferase (EC 2.4.2.8). Genes: gpt (DRB17_17635, A0A369T5B6)
  XMP + diphosphate = xanthine + 5-phospho-alpha-D-ribose 1-diphosphate [RHEA:10800]
  IMP + diphosphate = hypoxanthine + 5-phospho-alpha-D-ribose 1-diphosphate [RHEA:17973]
  GMP + diphosphate = guanine + 5-phospho-alpha-D-ribose 1-diphosphate [RHEA:25424]
